Organism: Mus musculus (translated from human by orthology)

Regulation collected from pathway and interaction resources:
- Myc (Myc proto-oncogene protein) activates [this gene product] [SPIKE; PMID 17093053]
- Ar (Androgen receptor) regulates transcription of [this gene product] [HTRIdb; PMID 20610535]
- Myc (Myc proto-oncogene protein) induces transcription of [this gene product] [DoRothEA-A, HTRI, HTRIdb, RegNetwork, TRED, DoRothEA confidence A; PMID 12695333]
- Binding partners, no direction known: Aip [HINT, HPRD; PMID 14557246, 23300914]; Apoa1 [HPRD, SPIKE; PMID 16169070]; Bcl2 [HINT, HPRD; PMID 33589622, 9119086]; Cdc73 [HPRD, SPIKE; PMID 16169070]; Dhfr [HPRD, SPIKE; PMID 9119086, 16189514]; Fez1 [HPRD, SPIKE; PMID 16169070]; Hap1 [HPRD, SPIKE; PMID 16169070, 16713569]; Pphln1 [HPRD, SPIKE; PMID 16169070]; Ptn [HPRD, SPIKE; PMID 16169070, 16713569]; Tomm22 [BioGRID, HINT, HPRD, SPIKE; PMID 10982837, 33961781, 35271311, 16189514]; Vdac1 [HINT, HPRD, SPIKE; PMID 35271311, 9119086, 16189514]

Target: Tomm20
Identifier: Q9DCC8
Protein name: Mitochondrial import receptor subunit TOM20 homolog